A KEGG organism pathway
Organism: Sulfurisphaera ohwakuensis (Prokaryotes > Archaea > Thermoproteota > Sulfurisphaera)
Derived from the reference map by orthology, which does not show that the pathway is active here.

## Genes
- D1869_12535: DEAD/DEAH box helicase [K10844; EC 5.6.2.3]
- D1869_01975: multidrug MFS transporter [K10848; EC 3.1.-.-]
- pcn (D1869_01665): proliferating cell nuclear antigen (pcna) [K04802]
- D1869_01705: DNA polymerase sliding clamp [K04802]
- D1869_06590: DNA polymerase sliding clamp [K04802]
- D1869_00625: ATP-dependent DNA ligase [K10747; EC 6.5.1.1, 6.5.1.6, 6.5.1.7]

The pathway described above: Nucleotide excision repair - Sulfurisphaera ohwakuensis
KEGG pathway soh03420
Class: Genetic Information Processing > Replication and repair

Nucleotide excision repair (NER) is a mechanism to recognize and repair bulky DNA damage caused by compounds, environmental carcinogens, and exposure to UV-light. In humans hereditary defects in the NER pathway are linked to at least three diseases: xeroderma pigmentosum (XP), Cockayne syndrome (CS), and trichothiodystrophy (TTD). The repair of damaged DNA involves at least 30 polypeptides within two different sub-pathways of NER known as transcription-coupled repair (TCR-NER) and global genome repair (GGR-NER). TCR refers to the expedited repair of lesions located in the actively transcribed strand of genes by RNA polymerase II (RNAP II). In GGR-NER the first step of damage recognition involves XPC-hHR23B complex together with XPE complex (in prokaryotes, uvrAB complex). The following steps of GGR-NER and TCR-NER are similar.
